Cationic antimicrobial peptide (CAMP) resistance - Desulfuromonas sp. DDH964
KEGG pathway deu01503
Organism: Desulfuromonas sp. DDH964 (Prokaryotes > Bacteria > Thermodesulfobacteriota > Desulfuromonas)
The steps and any description are KEGG's general ones. This genome's genes are matched to them by orthology.
Class: Human Diseases > Drug resistance: antimicrobial

[Interactions and regulation (reference wiring, genes placed by orthology)]
- DBW_2338 [lpxA] activates KDO2-lipid A.

[Genes]
- DBW_2338: UDP-N-acetylglucosamine acyltransferase [K00677; EC 2.3.1.129]
- DBW_1589: N-acetylmuramyl-L-alanine amidase [K01448; EC 3.5.1.28]
- DBW_1695: N-acetylmuramyl-L-alanine amidase [K01448; EC 3.5.1.28]
- DBW_3633: RND family efflux pump membrane fusion lipoprotein [K03585]
- DBW_0008: cytosolic peptidylprolyl cis-trans isomerase, cyclophilin A-like protein [K03767; EC 5.2.1.8]
- DBW_1429: periplasmic trypsin-like serine protease DegP [K04771; EC 3.4.21.107]
- DBW_3584: periplasmic trypsin-like serine protease DegP [K04771; EC 3.4.21.107]
- DBW_2629: sensor histidine kinase, HAMP domain-containing [K07640; EC 2.7.13.3]
- mprF (DBW_0826): Phosphatidylglycerol lysyltransferase [K14205; EC 2.3.2.3]
